L-phenylalanine biosynthesis in Citrifermentans bremense

Class: Amino-acid biosynthesis. Proteins placed by automatic annotation (unreviewed entries).

Sub-pathway: phenylpyruvate from prephenate
Step 1 of 1: prephenate dehydratase (EC 4.2.1.51); chorismate mutase (EC 5.4.99.5). Genes: GEOBRER4_n0991 (A0A6S6M4D6)
  prephenate + H(+) = 3-phenylpyruvate + CO2 + H2O [RHEA:21648]
  chorismate = prephenate [RHEA:13897]
